Organism: Christiangramia gaetbulicola. Proteins placed by automatic annotation (unreviewed entries).

Member: tRNA (guanine(46)-N(7))-methyltransferase (EC 2.1.1.33). Genes: trmB (C8P64_0523, A0A2T6AL43)
  guanosine(46) in tRNA + S-adenosyl-L-methionine = N(7)-methylguanosine(46) in tRNA + S-adenosyl-L-homocysteine [RHEA:42708]

Pathway: N(7)-methylguanine-tRNA biosynthesis (trna modification) in Christiangramia gaetbulicola.
